# Novobiocin biosynthesis - Novosphingobium aromaticivorans
KEGG pathway nar00401
Organism: Novosphingobium aromaticivorans (Prokaryotes > Bacteria > Alphaproteobacteria > Novosphingobium)
Derived from the reference map by orthology, which does not show that the pathway is active here.
Class: Metabolism > Biosynthesis of other secondary metabolites

Reactions:
  L-Tyrosine <=> 3-(4-Hydroxyphenyl)pyruvate. L-Tyrosine + 2-Oxoglutarate <=> 3-(4-Hydroxyphenyl)pyruvate + L-Glutamate (R00734, EC 2.6.1.1, 2.6.1.57, 2.6.1.9). Catalysed by aspartate aminotransferase: Saro_0446; histidinol-phosphate aminotransferase: Saro_0695; aromatic-amino-acid transaminase: Saro_0792.
  Prephenate => 3-(4-Hydroxyphenyl)pyruvate. Prephenate + NAD+ <=> 3-(4-Hydroxyphenyl)pyruvate + CO2 + NADH + H+ (R01728, EC 1.3.1.12). Catalysed by cyclohexadieny/prephenate dehydrogenase: Saro_0696.
